L-serine biosynthesis in Arsenicitalea aurantiaca

Class: Amino-acid biosynthesis. Proteins placed by automatic annotation (unreviewed entries).

Sub-pathway: L-serine from 3-phospho-D-glycerate
Step 1 of 3: phosphoglycerate dehydrogenase (EC 1.1.1.95); 2-oxoglutarate reductase (EC 1.1.1.399). Genes: EMQ25_01645 (A0A433XKT4)
  (2R)-3-phosphoglycerate + NAD(+) = 3-phosphooxypyruvate + NADH + H(+) [RHEA:12641]
  (R)-2-hydroxyglutarate + NAD(+) = 2-oxoglutarate + NADH + H(+) [RHEA:49612]
Step 2 of 3: phosphoserine transaminase (EC 2.6.1.52). Genes: EMQ25_01640 (A0A433XKW1)
  O-phospho-L-serine + 2-oxoglutarate = 3-phosphooxypyruvate + L-glutamate [RHEA:14329]
Step 3 of 3: phosphoserine phosphatase (EC 3.1.3.3). Genes: serB (EMQ25_04155, A0A433XM30)
  O-phospho-D-serine + H2O = D-serine + phosphate [RHEA:24873]
  O-phospho-L-serine + H2O = L-serine + phosphate [RHEA:21208]
